# Folate transport and metabolism - Aeribacillus pallidus
KEGG pathway apak04981
Organism: Aeribacillus pallidus (Prokaryotes > Bacteria > Bacilli > Aeribacillus)
The steps and any description are KEGG's general ones. This genome's genes are matched to them by orthology.
Only part of this genome's gene assignments is listed here.
Class: Organismal Systems > Digestive system

## Genes
- AP3564_12830: dihydrofolate reductase [K00287; EC 1.5.1.3]
- AP3564_09975: methionine synthase [K00548; EC 2.1.1.13]
- AP3564_12825: thymidylate synthase [K00560; EC 2.1.1.45]
- AP3564_03945: serine hydroxymethyltransferase [K00600; EC 2.1.2.1]
- AP3564_00695: 5-formyltetrahydrofolate cyclo-ligase [K01934; EC 6.3.3.2]
- AP3564_18145: 5-formyltetrahydrofolate cyclo-ligase [K01934; EC 6.3.3.2]
